EMBL GEMs Treponema caldarium DSM 7334: Starch and sucrose metabolism
Organism: Treponema caldarium DSM 7334
4 reactions and 5 genes.
The model file names no subsystems; reactions are grouped by the subsystem or pathway that their identifiers have in BiGG, VMH, KEGG or MetaCyc, so a group may be only a fragment of its pathway.

1. Beta-glucosidase, EC 3.2.1.74
   H2O + Cellobiose -> 2 D-Glucose  (cytosol)
   Genes: WP_013968073.1

2. Beta-glucoside kinase
   ATP + H2O + Cellobiose -> ADP + D-Glucose 6-phosphate + D-Glucose + H+  (cytosol)
   Genes: WP_013968437.1

3. Alpha glucosidase, EC 3.2.1.20
   H2O + Maltose -> 2 D-Glucose  (cytosol)
   Genes: WP_013967920.1 or WP_041396134.1

4. Maltose phosphorylase, EC 2.4.1.8
   Maltose + Phosphate -> D-Glucose + Beta D Glucose 1 phosphate  (cytosol)
   Genes: WP_083819863.1

Genes: WP_013968073.1, WP_013968437.1, WP_013967920.1, WP_041396134.1, WP_083819863.1